Organism: Solidesulfovibrio magneticus RS-1, genome GCF_000010665.1 (Thermodesulfobacteriota); 2 of 17 orthologous groups of one pathway present.

- Ycf3, Photosystem I assembly protein Ycf3, contains TPR repeats (COG5713): DMR_RS09430 (WP_015860680.1, 138 aa)
- Ycf37, Photosystem I assembly protein Ycf37, contains TPR repeats (COG5714): DMR_RS07485 (WP_015860307.1, 358 aa)
Not found in this genome: PsaA (COG5701), PsaB (COG5702), PsaC (COG5703), PsaD (COG5704), PsaE (COG5705), PsaF (COG5706), PsaI (COG5707), PsaJ (COG5708), PsaK (COG5709), PsaL (COG5710), PsaM (COG5711), Ycf4 (COG5712), Ycf33 (COG5715), LHCA5 (COG5743), PsaX (COG5745)

Pathway or system: Photosystem I.
